# External stimuli response > pathogen > pattern-triggered immunity (PTI) network > fungal elicitor response > protein kinase (PBL27/RLCK185)

Organism: Eragrostis curvula
Source: MapMan bin assignment (PLAZA 5.0)

Genes assigned to this bin (4):
EJB05_10656, EJB05_21541, EJB05_35238, EJB05_39246

Identifier: 26.9.1.2.3
Parent bin: External stimuli response > pathogen > pattern-triggered immunity (PTI) network > fungal elicitor response
